Organism: Williamsia limnetica. Proteins placed by automatic annotation (unreviewed entries).

Member: phosphoenolpyruvate carboxykinase (GTP) (EC 4.1.1.32). Genes: pckG (DFR67_105290, A0A318RRK3)
  oxaloacetate + GTP = phosphoenolpyruvate + GDP + CO2 [RHEA:10388]
Member: fructose-bisphosphatase (EC 3.1.3.11). Genes: DFR67_11233 (A0A318RIC6)
  beta-D-fructose 1,6-bisphosphate + H2O = beta-D-fructose 6-phosphate + phosphate [RHEA:11064]
Member: glucose-6-phosphate isomerase (EC 5.3.1.9). Genes: pgi (DFR67_103265, A0A318RM28)
  alpha-D-glucose 6-phosphate = beta-D-fructose 6-phosphate [RHEA:11816]
Member: triose-phosphate isomerase (EC 5.3.1.1). Genes: tpiA (DFR67_101406, A0A318S8A9)
  D-glyceraldehyde 3-phosphate = dihydroxyacetone phosphate [RHEA:18585]
Member: pyruvate carboxylase (EC 6.4.1.1). Genes: DFR67_12082 (A0A318RU55)
  hydrogencarbonate + pyruvate + ATP = oxaloacetate + ADP + phosphate + H(+) [RHEA:20844]

Pathway: gluconeogenesis (carbohydrate biosynthesis) in Williamsia limnetica.
